Fatty acid beta-oxidation in Phaetusa simplex

Class: Lipid metabolism. Proteins placed by automatic annotation (unreviewed entries).

Member: carnitine O-palmitoyltransferase (EC 2.3.1.21). Genes: Cpt1a (PHASIM_R13151, A0A7L4ARS5)
  (R)-carnitine + hexadecanoyl-CoA = O-hexadecanoyl-(R)-carnitine + CoA [RHEA:12661]
Member: carnitine O-palmitoyltransferase (EC 2.3.1.21); carnitine O-octanoyltransferase (EC 2.3.1.137). Genes: Cpt2 (PHASIM_R00352, A0A7L4AQY3)
  (R)-carnitine + hexadecanoyl-CoA = O-hexadecanoyl-(R)-carnitine + CoA [RHEA:12661]
  octanoyl-CoA + (R)-carnitine = O-octanoyl-(R)-carnitine + CoA [RHEA:17177]
  4,8-dimethylnonanoyl-CoA + (R)-carnitine = O-4,8-dimethylnonanoyl-(R)-carnitine + CoA [RHEA:44860]
  (5Z)-tetradecenoyl-CoA + (R)-carnitine = O-(5Z)-tetradecenoyl-(R)-carnitine + CoA [RHEA:44852]
  (9Z)-tetradecenoyl-CoA + (R)-carnitine = O-(9Z)-tetradecenoyl-(R)-carnitine + CoA [RHEA:44848]
  tetradecanoyl-CoA + (R)-carnitine = O-tetradecanoyl-(R)-carnitine + CoA [RHEA:44832]
  eicosanoyl-CoA + (R)-carnitine = O-eicosanoyl-(R)-carnitine + CoA [RHEA:44844]
  (R)-carnitine + (9Z)-octadecenoyl-CoA = O-(9Z)-octadecenoyl-(R)-carnitine + CoA [RHEA:44856]
  dodecanoyl-CoA + (R)-carnitine = O-dodecanoyl-R-carnitine + CoA [RHEA:40279]
  decanoyl-CoA + (R)-carnitine = O-decanoyl-(R)-carnitine + CoA [RHEA:44828]
  (R)-carnitine + octadecanoyl-CoA = O-octadecanoyl-(R)-carnitine + CoA [RHEA:44840]
Member: enoyl-CoA hydratase (EC 4.2.1.17); long-chain-3-hydroxyacyl-CoA dehydrogenase (EC 1.1.1.211). Genes: Hadha (PHASIM_R07178, A0A7L4BKX4)
  a (3S)-3-hydroxyacyl-CoA = a (2E)-enoyl-CoA + H2O [RHEA:16105]
  a 4-saturated-(3S)-3-hydroxyacyl-CoA = a (3E)-enoyl-CoA + H2O [RHEA:20724]
  (3S)-hydroxyhexadecanoyl-CoA + NAD(+) = 3-oxohexadecanoyl-CoA + NADH + H(+) [RHEA:31159]
  (3S)-hydroxydecanoyl-CoA + NAD(+) = 3-oxodecanoyl-CoA + NADH + H(+) [RHEA:31187]
  (3S)-hydroxyhexadecanoyl-CoA = (2E)-hexadecenoyl-CoA + H2O [RHEA:31163]
  (3S)-hydroxyoctanoyl-CoA + NAD(+) = 3-oxooctanoyl-CoA + NADH + H(+) [RHEA:31195]
  (3S)-hydroxyoctanoyl-CoA = (2E)-octenoyl-CoA + H2O [RHEA:31199]
  (3S)-3-hydroxydodecanoyl-CoA = (2E)-dodecenoyl-CoA + H2O [RHEA:31075]
  (3S)-3-hydroxydodecanoyl-CoA + NAD(+) = 3-oxododecanoyl-CoA + NADH + H(+) [RHEA:31179]
  (3S)-hydroxytetradecanoyl-CoA + NAD(+) = 3-oxotetradecanoyl-CoA + NADH + H(+) [RHEA:31167]
  1'-[1,2-di-(9Z,12Z-octadecadienoyl)-sn-glycero-3-phospho]-3'-[1-(9Z,12Z-octadecadienoyl)-sn-glycero-3-phospho]-glycerol + (9Z)-octadecenoyl-CoA = 1'-[1,2-di-(9Z,12Z-octadecadienoyl)-sn-glycero-3-phospho]-3'-[1-(9Z,12Z-octadecadienoyl)-2-(9Z-octadecenoyl)-sn-glycero-3-phospho]-glycerol + CoA [RHEA:43676]
  1'-[1,2-di-(9Z,12Z-octadecadienoyl)-sn-glycero-3-phospho]-3'-[1-(9Z,12Z-octadecadienoyl)-sn-glycero-3-phospho]-glycerol + hexadecanoyl-CoA = 1'-[1,2-di-(9Z,12Z-octadecadienoyl)-sn-glycero-3-phospho]-3'-[1-(9Z,12Z-octadecadienoyl)-2-hexadecanoyl-sn-glycero-3-phospho]-glycerol + CoA [RHEA:43680]
  a long-chain (3S)-3-hydroxy fatty acyl-CoA + NAD(+) = a long-chain 3-oxo-fatty acyl-CoA + NADH + H(+) [RHEA:52656]
  1'-[1,2-di-(9Z,12Z-octadecadienoyl)-sn-glycero-3-phospho]-3'-[1-(9Z,12Z-octadecadienoyl)-sn-glycero-3-phospho]-glycerol + (9Z,12Z)-octadecadienoyl-CoA = 1',3'-bis-[1,2-di-(9Z,12Z-octadecadienoyl)-sn-glycero-3-phospho]-glycerol + CoA [RHEA:43672]
Member: carnitine O-octanoyltransferase (EC 2.3.1.137). Genes: Crot (PHASIM_R02497, A0A7L4BHX6)
  octanoyl-CoA + (R)-carnitine = O-octanoyl-(R)-carnitine + CoA [RHEA:17177]
  4,8-dimethylnonanoyl-CoA + (R)-carnitine = O-4,8-dimethylnonanoyl-(R)-carnitine + CoA [RHEA:44860]
